MapMan bin: Multi-process regulation > circadian clock system > evening element regulation > transcriptional co-activator (LNK)
Species: Carpinus fangiana
Database: MapMan bin assignment (PLAZA 5.0)
Identifier: 27.1.6.1
Parent bin: Multi-process regulation > circadian clock system > evening element regulation

Genes assigned to this bin (1):
- Cfa005607
